One subsystem of KBase model GCF_001305655.1, a genome-scale metabolic model of Halanaeroarchaeum sulfurireducens: 19 reactions and 16 genes.
The model file names no subsystems; reactions are grouped by the subsystem or pathway that their identifiers have in BiGG, VMH, KEGG or MetaCyc, so a group may be only a fragment of its pathway.

reaction | equation | compartment | EC | gene rule | PMID
ATP:shikimate 3-phosphotransferase | ATP + Shikimate <=> ADP + H+ + 3-phosphoshikimate | cytosol | 2.7.1.71 | HLASA_RS07955 | -
Phosphoenolpyruvate:3-phosphoshikimate 5-O-(1-carboxyvinyl)-transferase | Phosphoenolpyruvate + 3-phosphoshikimate <=> Phosphate + 5-O--1-Carboxyvinyl-3-phosphoshikimate | cytosol | 2.5.1.19 | aroA [HLASA_RS07920] | -
5-O-(1-Carboxyvinyl)-3-phosphoshikimate phosphate-lyase (chorismate-forming) | 5-O--1-Carboxyvinyl-3-phosphoshikimate => Phosphate + Chorismate | cytosol | 4.2.3.5 | aroC [HLASA_RS07915] | -
Chorismate pyruvate-lyase (amino-accepting) | L-Glutamine + Chorismate => Pyruvate + L-Glutamate + H+ + Anthranilate | cytosol | 4.1.3.27 | trpG [HLASA_RS08395] and trpE [HLASA_RS08400] | -
N-(5-Phospho-D-ribosyl)anthranilate:pyrophosphate phosphoribosyl-transferase | Anthranilate + PRPP => PPi + H+ + N-5-phosphoribosyl-anthranilate | cytosol | 2.4.2.18 | trpD [HLASA_RS08410] | -
N-(5-Phospho-beta-D-ribosyl)anthranilate ketol-isomerase | N-5-phosphoribosyl-anthranilate <=> 1-(2-carboxyphenylamino)-1-deoxyribulose 5-phosphate | cytosol | 5.3.1.24 | HLASA_RS08405 | -
1-(2-Carboxyphenylamino)-1-deoxy-D-ribulose-5-phosphate carboxy-lyase(cyclizing) | H+ + 1-(2-carboxyphenylamino)-1-deoxyribulose 5-phosphate => H2O + CO2 + Indoleglycerol phosphate | cytosol | 4.1.1.48 | trpC [HLASA_RS03015] | -
(1S,2R)-1-C-(indol-3-yl)glycerol 3-phosphate D-glyceraldehyde-3-phosphate-lyase | Indoleglycerol phosphate <=> Glyceraldehyde3-phosphate + indol | cytosol | 4.1.2.8, 4.2.1.20 | trpB [HLASA_RS01810] and trpB [HLASA_RS03020] and trpA [HLASA_RS03025] | -
L-serine hydro-lyase (adding indole; L-tryptophan-forming) | L-Serine + indol => H2O + L-Tryptophan | cytosol | 4.2.1.122, 4.2.1.20 | trpB [HLASA_RS01810] and trpB [HLASA_RS03020] and trpA [HLASA_RS03025] | -
chorismate pyruvate-lyase (amino-accepting; anthranilate-forming) | NH3 + Chorismate => H2O + Pyruvate + H+ + Anthranilate | cytosol | 4.1.3.27 | trpG [HLASA_RS08395] and trpE [HLASA_RS08400] | -
Chorismate pyruvatemutase | Chorismate => Prephenate | cytosol | 5.4.99.5 | - | -
Prephenate:NAD+ oxidoreductase(decarboxylating) | NAD + Prephenate => NADH + CO2 + p-hydroxyphenylpyruvate | cytosol | 1.3.1.12 | HLASA_RS07935 | -
Prephenate:NADP+ oxidoreductase(decarboxylating) | NADP + Prephenate => NADPH + CO2 + p-hydroxyphenylpyruvate | cytosol | 1.3.1.13 | HLASA_RS07935 | -
prephenate hydro-lyase (decarboxylating; phenylpyruvate-forming) | H+ + Prephenate => H2O + CO2 + Phenylpyruvate | cytosol | 4.2.1.51, 4.2.1.91 | pheA [HLASA_RS10115] | -
L-arogenate:2-oxoglutarate aminotransferase | Oxaloacetate + Pretyrosine <=> L-Aspartate + Prephenate | cytosol | 2.6.1.57, 2.6.1.78 | hisC [HLASA_RS07485] | -
Shikimate:NADP+ 3-oxidoreductase | NADP + Shikimate <=> NADPH + H+ + 3-Dehydroshikimate | cytosol | 1.1.1.25, 1.1.1.282 | HLASA_RS03295 | -
Phosphoenolpyruvate:D-erythrose-4-phosphate C-(1-carboxyvinyl)transferase (phosphate hydrolysing, 2-carboxy-2-oxoethyl-forming) | H2O + Phosphoenolpyruvate + D-Erythrose4-phosphate => Phosphate + DAHP | cytosol | 2.5.1.54, 4.1.2.15 | - | -
2-Dehydro-3-deoxy-D-arabino-heptonate 7-phosphate phosphate-lyase (cyclyzing) | DAHP => Phosphate + 5-Dehydroquinate | cytosol | 4.2.3.4 | HLASA_RS03040 | -
3-Dehydroquinate hydro-lyase | 5-Dehydroquinate => H2O + 3-Dehydroshikimate | cytosol | 4.2.1.10 | HLASA_RS03050 | -

Genes: trpB, trpA, HLASA_RS07955, HLASA_RS07935, HLASA_RS03040, trpG, trpE, HLASA_RS03295, pheA, aroC, hisC, HLASA_RS08405, trpD, aroA, HLASA_RS03050, trpC

Subsystem: Phenylalanine, tyrosine and tryptophan biosynthesis